Organism: Klenkia marina. Proteins placed by automatic annotation (unreviewed entries).

Member: phenylacetate--CoA ligase (EC 6.2.1.30). Genes: SAMN03159343_0022 (A0A1G4Z5K8)
  2-phenylacetate + ATP + CoA = phenylacetyl-CoA + AMP + diphosphate [RHEA:20956]

Pathway: phenylacetate degradation (aromatic compound metabolism) in Klenkia marina.
